ABA biosynthesis and mediated signaling

Organism: Quercus suber
Source: Plant Reactome R-QSU-3899368

Inferred computationally, by protein orthology, from the curated rice pathway; names of forms and residue numbers follow that pathway's proteins.

Parent pathway: Hormone signaling, transport, and metabolism
Child pathways:
- Abscisic acid biosynthesis
- Abscisic acid (ABA) mediated signaling

Members (sub-pathways included) (17): LOC112002222, LOC112022992, LOC112022997, gene-CFP56_05253, gene-CFP56_22617, gene-CFP56_29594, gene-CFP56_33347, gene-CFP56_34538, gene-CFP56_35991, gene-CFP56_49179, gene-CFP56_56398, gene-CFP56_60814, gene-CFP56_65662, gene-CFP56_66289, gene-CFP56_69193, gene-CFP56_69323, gene-CFP56_69793